Organism: Mus musculus (translated from human by orthology)
Evidence: text mining, prediction, high-throughput screens or automatic expansion of pathway diagrams; not curated as such by hand

Text-mined or predicted regulation:
1. Clock (Circadian locomoter output cycles protein kaput) induces transcription of [this gene product] [ExTRI; PMID 20345751]
2. [this gene product] induces transcription of [this gene product] [ExTRI; PMID 23788059]
3. Transcription factors without a cited paper, each regulates transcription of [this gene product]: Cbx2, Cebpb, Cebpd, Etv1, Fosl2, Grhl2, Jun, Jund, Nr2f6, Pou5f1, Prox1, Rxra, Snai2, Srf, Zc3h8, Zfp217, Znf750 [ReMap, DoRothEA confidence D]; Cebpa, Hnf4a [PAZAR, ReMap, DoRothEA confidence B]; Ctcf, E2f1, Egr1, Esr1, Ets1, Fos, Foxa1, Gata2, Gata3, Mitf, Prdm14, Runx1, Stat1 [PAZAR, DoRothEA confidence D]; Tfap2c [JASPAR, PAZAR, DoRothEA confidence C]; Znf263 [HOCOMOCO, PAZAR, DoRothEA confidence C]

Target: Npas2
Identifier: G3UYV8